Cellular respiration > oxidative phosphorylation > alternative NAD(P)H dehydrogenase activities > mitochondrial uncoupling protein (PUMP)
Olea europaea, MapMan bin assignment (PLAZA 5.0)

Identifier: 2.4.2.3
Parent bin: Cellular respiration > oxidative phosphorylation > alternative NAD(P)H dehydrogenase activities

Genes assigned to this bin (2):
- Oeu028725.1
- Oeu040803.2
